Organism: Glycine max
Source: MapMan bin assignment (MapMan store resource 533)

Genes assigned to this bin (6):
- LOC100793729 (cyclin-dependent kinase G-2)
- LOC100808571 (cyclin-dependent kinase G-2)
- LOC100792524 (cyclin-dependent kinase G-2)
- LOC100814438 (cyclin-dependent kinase G-2)
- LOC100812800 (cyclin-dependent kinase G-2)
- LOC100788840 (cyclin-dependent kinase G-2)

MapMan bin: Cell division > cell cycle organisation > cell cycle control > CYCLIN-dependent protein kinase complex > catalytic component CDKG
Identifier: 13.2.1.2.7
Parent bin: Cell division > cell cycle organisation > cell cycle control > CYCLIN-dependent protein kinase complex
